One subsystem of Paraburkholderia_fungorum_MAG_03_testmultiplegenomes (TheMEMOLab/SalmonMicrobialGenomeAtlas_SMGA), a genome-scale metabolic model of Paraburkholderia fungorum: 5 reactions and 3 genes.
The model file names no subsystems; reactions are grouped by the subsystem or pathway that their identifiers have in BiGG, VMH, KEGG or MetaCyc, so a group may be only a fragment of its pathway.

1. sn Glycero 3 phosphocholine glycerophosphohydrolase, EC 3.1.4.2, 3.1.4.46
   H2O + Sn-Glycero-3-phosphocholine => H+ + Glycerol 3-phosphate + Choline  (cytosol)
   Genes: Paraburkholderia_fungorum_MAG_03__testmultiplegenomes.RAST.CDS.4995

2. sn Glycerol 3 phosphate NAD plus 2 oxidoreductase, EC 1.1.1.8, 1.1.1.94
   Nicotinamide adenine dinucleotide + Glycerol 3-phosphate <=> H+ + Nicotinamide adenine dinucleotide - reduced + Dihydroxyacetone phosphate  (cytosol)
   Genes: Paraburkholderia_fungorum_MAG_03__testmultiplegenomes.RAST.CDS.4969

3. sn Glycerol 3 phosphate NADP plus 2 oxidoreductase, EC 1.1.1.94
   Nicotinamide adenine dinucleotide phosphate + Glycerol 3-phosphate <=> H+ + Nicotinamide adenine dinucleotide phosphate - reduced + Dihydroxyacetone phosphate  (cytosol)
   Genes: Paraburkholderia_fungorum_MAG_03__testmultiplegenomes.RAST.CDS.4969

4. sn Glycerol 3 phosphate acceptor 2 oxidoreductase, EC 1.1.5.3, 1.1.99.5
   H+ + Flavin adenine dinucleotide oxidized + Glycerol 3-phosphate <=> Flavin adenine dinucleotide reduced + Dihydroxyacetone phosphate  (cytosol)
   Genes: Paraburkholderia_fungorum_MAG_03__testmultiplegenomes.RAST.CDS.4673

5. sn Glycero 3 phosphoethanolamine glycerophosphohydrolase, EC 3.1.4.2, 3.1.4.46
   H2O + Sn-Glycero-3-phosphoethanolamine => H+ + Glycerol 3-phosphate + Ethanolamine  (cytosol)
   Genes: Paraburkholderia_fungorum_MAG_03__testmultiplegenomes.RAST.CDS.4995

Subsystem: Glycerophospholipid metabolism